# Ether lipid metabolism - Campylobacter jejuni subsp. jejuni NCTC 11168 = ATCC 700819
KEGG pathway cje00565
Organism: Campylobacter jejuni subsp. jejuni NCTC 11168 = ATCC 700819 (Prokaryotes > Bacteria > Campylobacterota > Campylobacter)
Derived from the reference map by orthology, which does not show that the pathway is active here.
Class: Metabolism > Lipid metabolism

[Reactions]
- O-1-Alk-1-enyl-2-acyl-sn-glycero-3-phosphoethanolamine => 1-(1-Alkenyl)-sn-glycero-3-phosphoethanolamine. O-1-Alk-1-enyl-2-acyl-sn-glycero-3-phosphoethanolamine + H2O <=> 1-(1-Alkenyl)-sn-glycero-3-phosphoethanolamine + Carboxylate (R07379, EC 3.1.1.4). Catalysed by phospholipase A1/A2: pldA (Cj1351).
- 1-Radyl-2-acyl-sn-glycero-3-phosphocholine => 1-Organyl-2-lyso-sn-glycero-3-phosphocholine. 1-Radyl-2-acyl-sn-glycero-3-phosphocholine + H2O <=> 1-Organyl-2-lyso-sn-glycero-3-phosphocholine + Carboxylate (R07387, EC 3.1.1.4). Catalysed by phospholipase A1/A2: pldA.
